Organism: Pseudomonas laurylsulfatiphila. Proteins placed by automatic annotation (unreviewed entries).

Sub-pathway: S-adenosylmethioninamine from S-adenosyl-L-methionine
Step 1 of 1: adenosylmethionine decarboxylase (EC 4.1.1.50). Genes: speD (CD175_18120, A0A2S6FH74)
  S-adenosyl-L-methionine + H(+) = S-adenosyl 3-(methylsulfanyl)propylamine + CO2 [RHEA:15981]

Pathway: S-adenosylmethioninamine biosynthesis (amine and polyamine biosynthesis) in Pseudomonas laurylsulfatiphila.
